RNA processing > RNA modification > tRNA methylation > TRM8-TRM82 tRNA guanosine-methyltransferase complex > component TRM82
Oryza brachyantha, MapMan bin assignment (PLAZA 5.0)

Identifier: 16.5.7.3.2
Parent bin: RNA processing > RNA modification > tRNA methylation > TRM8-TRM82 tRNA guanosine-methyltransferase complex

Genes assigned to this bin (1):
- LOC102715556 (tRNA (guanine-N(7)-)-methyltransferase non-catalytic subunit wdr4)
